Glutamate metabolism in Dickeya solani IPO 2222
Subsystem of EMBL GEMs Dickeya solani IPO 2222, a genome-scale metabolic model of Dickeya solani IPO 2222. It holds 6 reactions and 7 genes.
The model file names no subsystems; reactions are grouped by the subsystem or pathway that their identifiers have in BiGG, VMH, KEGG or MetaCyc, so a group may be only a fragment of its pathway.

1. Glutaminase (GLUNpp), EC 6.3.5.5
   L-Glutamine + H2O -> L-Glutamate + Ammonium  (periplasm)
   Genes: A4U42_RS14280 or ansA

2. Glutamine synthetase (GLNS), EC 6.3.1.2
   ATP + L-Glutamate + Ammonium -> ADP + L-Glutamine + H+ + Phosphate  (cytosol)
   Genes: glnA

3. Glutaminase (GLUN), EC 6.3.5.5
   L-Glutamine + H2O -> L-Glutamate + Ammonium  (cytosol)
   Genes: pabB

4. Glutamate dehydrogenase  NAD (GLUDxi), EC 1.4.1.4
   L-Glutamate + H2O + NAD+ -> 2-Oxoglutarate + H+ + NADH + Ammonium  (cytosol)
   Genes: A4U42_RS02455

5. Glutamate dehydrogenase (NADP) (GLUDy), EC 1.4.1.4
   L-Glutamate + H2O + NADP+ <-> 2-Oxoglutarate + H+ + NADPH + Ammonium  (cytosol)
   Genes: A4U42_RS02455

6. Glutamate synthase (NADPH) (GLUSy), EC 1.4.1.13
   2-Oxoglutarate + L-Glutamine + H+ + NADPH -> 2 L-Glutamate + NADP+  (cytosol)
   Genes: A4U42_RS10765 and gltB

Genes: glnA, A4U42_RS02455, pabB, A4U42_RS14280, ansA, A4U42_RS10765, gltB